Organism: Roseovarius azorensis. Proteins placed by automatic annotation (unreviewed entries).

Other members. Genes: efp (SAMN05443999_10856, A0A1H7T536)

Pathway: polypeptide chain elongation (protein biosynthesis) in Roseovarius azorensis.
